Organism: Halobellus salinus. Proteins placed by automatic annotation (unreviewed entries).

Sub-pathway: (S)-lactate from pyruvate
Step 1 of 1: L-lactate dehydrogenase (EC 1.1.1.27). Genes: ldh (GCM10008995_24310, A0A830EV87)
  (S)-lactate + NAD(+) = pyruvate + NADH + H(+) [RHEA:23444]

Pathway: pyruvate fermentation to lactate (fermentation) in Halobellus salinus.
